Organism: Acetobacter orientalis. Proteins placed by automatic annotation (unreviewed entries).

Member: acyl phosphate:glycerol-3-phosphate acyltransferase (EC 2.3.1.275). Genes: plsY (Abor_008_005, A0A2Z5ZFF7)
  an acyl phosphate + sn-glycerol 3-phosphate = a 1-acyl-sn-glycero-3-phosphate + phosphate [RHEA:34075]
Member: phosphate acyltransferase (EC 2.3.1.274). Genes: plsX (Abor_006_115, A0A252A0V5)
  a fatty acyl-[ACP] + phosphate = an acyl phosphate + holo-[ACP] [RHEA:42292]

Pathway: phospholipid metabolism (lipid metabolism) in Acetobacter orientalis.
